EMBL GEMs Aminobacterium colombiense DSM 12261: Carbohydrates and related molecules
Organism: Aminobacterium colombiense DSM 12261
3 reactions and 1 gene.
The model file names no subsystems; reactions are grouped by the subsystem or pathway that their identifiers have in BiGG, VMH, KEGG or MetaCyc, so a group may be only a fragment of its pathway.

reaction | equation | compartment | EC | gene rule | PMID
GLXCBL: Glyoxalate carboligase | 2 Glyoxylate + H+ => CO2 + 2 Hydroxy 3 oxopropanoate | cytosol | 4.1.1.47 | - | -
HOXPRx: 2 hydroxy 3 oxopropionate reductase  NAD | (R)-Glycerate + NAD+ <=> H+ + NADH + 2 Hydroxy 3 oxopropanoate | cytosol | 1.1.1, 1.1.1.60 | AMICO_RS00135 [WP_013047443_1] | -
MCA: Methyl cis aconitase | 2-Methylcitrate <=> Methylisocitrate | cytosol | - | - | -